Organism: Gallus gallus

Inferred computationally, by protein orthology, from the curated human pathway; names of forms and residue numbers follow that pathway's proteins.

Steps (the source gives no order):

Step 1. Degradation of newly synthesized ApoB-48 (degradation)
APOB(28-2179) => (degraded)
Takes place in: endoplasmic reticulum lumen
References, PMID: 1848237

Step 2. ApoB-48 + 40 triacylglycerol + 60 phospholipid => ApoB-48:TG:PL complex
APOB(28-2179) + 60 PL + 40 TAGs => ApoB-48:TG:PL complex
Takes place in: endoplasmic reticulum membrane
Catalyst: MTTP:PDI:lipid complex [endoplasmic reticulum lumen], lipid carrier activity (active unit: MTTP)
Where:
  PL = phospholipid
  TAGs = triglyceride
  ApoB-48:TG:PL complex = complex of APOB(28-2179), 60 PL, 40 TAGs
  MTTP:PDI:lipid complex = complex of PL, TAGs, MTTP, P4HB
References, PMID: 1439810, 7803401, 14732096, 8533758, 8626595

Step 3. Exocytosis of nascent chylomicrons
nascent chylomicron [endoplasmic reticulum lumen] => nascent chylomicron [extracellular region]
Positive regulators: SAR1B [cytosol]
Where:
  nascent chylomicron = complex of 100 TAGs, ApoB-48:TG:PL complex, Ghost homologue of APOA2(24-100), 2 CHOL, 3 CHEST, APOA4, APOA1(25-267)
  CHOL = cholesterol
  CHEST = cholesteryl ester
References, PMID: 12692552

Genes (6): APOA1, APOA4, APOB, MTTP, P4HB, SAR1B

Name of the pathway: Chylomicron assembly
Reactome R-GGA-8963888; GO: chylomicron assembly (GO:0034378)

Part of: Plasma lipoprotein assembly

References, PMID: 9215545, 7288288